MapMan bin: RNA processing > organelle machinery > pre-mRNA splicing > mitochondrial RNA splicing > group-II intron splicing > splicing factor (MISF26)
Species: Setaria italica
Database: MapMan bin assignment (PLAZA 5.0)
Identifier: 16.11.4.2.1.10
Parent bin: RNA processing > organelle machinery > pre-mRNA splicing > mitochondrial RNA splicing > group-II intron splicing

Genes assigned to this bin (1):
- Seita.5G120800
